Alpha-ribazole biosynthesis in Paramesorhizobium deserti

Class: Nucleoside biosynthesis. Proteins placed by automatic annotation (unreviewed entries).

Sub-pathway: alpha-ribazole from 5,6-dimethylbenzimidazole
Step 1 of 2: nicotinate-nucleotide--dimethylbenzimidazole phosphoribosyltransferase (EC 2.4.2.21). Genes: cobT (ATN84_13185, A0A135HUS0)
  5,6-dimethylbenzimidazole + nicotinate beta-D-ribonucleotide = alpha-ribazole 5'-phosphate + nicotinate + H(+) [RHEA:11196]
